A KEGG organism pathway
Organism: Pseudarthrobacter defluvii (Prokaryotes > Bacteria > Actinomycetota > Pseudarthrobacter)
The steps and any description are KEGG's general ones. This genome's genes are matched to them by orthology.

## Reactions
* Acetyl-CoA => Malonyl-CoA. ATP + Acetyl-CoA + HCO3- <=> ADP + Orthophosphate + Malonyl-CoA (R00742, EC 6.4.1.2). Catalysed by acetyl-CoA/propionyl-CoA/long-chain acyl-CoA carboxylase, biotin carboxylase, biotin carboxyl carrier protein: JCQ34_04590, JCQ34_06175.
* Malonyl-CoA + Acyl-carrier protein => Malonyl-[acyl-carrier protein]. Malonyl-CoA + Acyl-carrier protein <=> CoA + Malonyl-[acyl-carrier protein] (R01626, EC 2.3.1.39). Catalysed by [acyl-carrier-protein] S-malonyltransferase: JCQ34_11105.
* Very-long-chain acyl-CoA => Very-long-chain alpha-carboxyacyl-CoA. ATP + Very-long-chain acyl-CoA + HCO3- <=> ADP + Orthophosphate + Very-long-chain alpha-carboxyacyl-CoA (R13256, EC 6.4.1.-). Catalysed by acetyl-CoA/propionyl-CoA/long-chain acyl-CoA carboxylase, biotin carboxylase, biotin carboxyl carrier protein: JCQ34_04590, JCQ34_06175; propionyl-CoA/long-chain acyl-CoA carboxylase carboxyl transferase subunit: JCQ34_06220; acyl-CoA carboxylase epsilon subunit: JCQ34_06215.
* Apo-[acyl-carrier protein] => Acyl-carrier protein. CoA + Apo-[acyl-carrier protein] <=> Adenosine 3',5'-bisphosphate + Acyl-carrier protein (R01625, EC 2.7.8.7). Catalysed by holo-[acyl-carrier protein] synthase: JCQ34_13235.

## Compounds on the reference map, across all species
Acetyl-CoA; D-Glucose; Malonyl-CoA; Acyl-carrier protein; alpha,alpha-Trehalose; Malonyl-[acyl-carrier protein]; Long-chain acyl-CoA; Apo-[acyl-carrier protein]; Long-chain acyl-[acyl-carrier protein]; Very-long-chain acyl-CoA; Glucose monomycolate; Very-long-chain alpha-carboxyacyl-CoA; Long-chain 3-oxoacyl-[acyl-carrier protein]; Long-chain (3R)-3-hydroxyacyl-[acyl-carrier protein]; Long-chain trans-2-enoyl-[acyl-carrier protein]; Very-long-chain acyl-[acyl-carrier protein]; Very-long-chain 3-oxoacyl-[acyl-carrier protein]; Very-long-chain (3R)-3-hydroxyacyl-[acyl-carrier protein]; Very-long-chain trans-2-enoyl-[acyl-carrier protein]; Ultra-long-chain mono-unsaturated acyl-[acyl-carrier protein]; Ultra-long-chain mono-unsaturated 3-oxo-fatty acyl-[acyl-carrier protein]; Ultra-long-chain mono-unsaturated (3R)-3-hydroxyacyl-[acyl-carrier protein]; Ultra-long-chain mono-unsaturated trans-2-enoyl-[acyl-carrier protein]; Ultra-long-chain di-unsaturated acyl-[acyl-carrier protein]; Ultra-long-chain di-unsaturated 3-oxo-fatty acyl-[acyl-carrier protein]; Ultra-long-chain di-unsaturated (3R)-3-hydroxyacyl-[acyl-carrier protein]; Ultra-long-chain di-unsaturated trans-2-enoyl-[acyl-carrier protein]; Meromycolic acid; Meromycoloyl-[acp Pks13]; Trehalose mycolic-beta-ketoester; Trehalose monomycolate; Trehalose dimycolate; Mycolic acid; mAGP

This pathway is Mycolic acid biosynthesis - Pseudarthrobacter defluvii.
KEGG pathway pdel00074
Class: Metabolism > Lipid metabolism

Mycolic acids are alpha-alkyl, beta-hydroxy long-chain fatty acids, which are essential components of the cell walls of mycobacteria and related bacteria such as Nocardia and Rhodococcus. The structures of mycolic acids are composed of a meromycolic chain and an alpha-branch. Functional groups and carbon chain lengths vary depending on the genus, species and strain levels of bacteria. Corynebacteria also synthesize mycolic acids, called corynomycolic acids, which are shorter and less modified than mycobacterial mycolic acids. In mycobacteria, the biosynthetic pathway starts with de novo synthesis and elongation of fatty acids by FAS I and FAS II, respectively. FAS II products undergo further elongation, desaturation and modification to produce meromycolic acids, while carboxylation of very-long-chain acyl-CoA further elongated by FAS I yields carboxyacyl-CoA (alpha-branch). Mycolic beta-ketoester formed by condensation of the activated meromycolic chain and the carboxylated acyl chain, upon reduction, leads to the mature mycolate, TMM (trehalose monomycolate). Mycolyltransferase (Ag85) then catalyzes the transfer of a mycolate from TMM to the cell wall arabinogalactan and to other TMMs to form mAGP and TDM (trehalose dimycolate), respectively.

## Related pathways
* Fatty acid biosynthesis; Starch and sucrose metabolism; Arabinogalactan biosynthesis - Mycobacterium
